Organism: Medicago truncatula
Source: MapMan bin assignment (PLAZA 5.0)

Genes assigned to this bin (1):
- Medtr7g081735

MapMan bin: Protein homeostasis > ubiquitin-proteasome system > ubiquitin-fold protein deconjugation > RUB deconjugation > COP9 signalosome complex > component CSN7
Identifier: 19.2.3.3.1.7
Parent bin: Protein homeostasis > ubiquitin-proteasome system > ubiquitin-fold protein deconjugation > RUB deconjugation > COP9 signalosome complex
